# Tryptophan Metabolism (PW684961)

Organism: Campylobacter upsaliensis JV21
Category: Metabolic
Propagated by homology from PW000815

## Reactions among these elements
1. 2-Aminoacrylic acid => 2-iminopropanoate
2. 2-iminopropanoate + Water + Hydrogen Ion => Ammonium + Pyruvic acid
3. NAD + Coenzyme A + Pyruvic acid => Acetyl-CoA + Carbon dioxide + NADH
4. Chorismate + L-Glutamine => Pyruvic acid + L-Glutamic acid + Hydrogen Ion + 2-Aminobenzoic acid; catalyst: Anthranilate synthase component
5. 2-Aminobenzoic acid + Phosphoribosyl pyrophosphate => Pyrophosphate +  N-(5-phosphoribosyl)-anthranilate; catalyst: Anthranilate phosphoribosyltransferase

## Proteins
Anthranilate phosphoribosyltransferase; Indole-3-glycerol phosphate synthase; Tryptophan synthase alpha chain; Tryptophan synthase beta chain; Membrane protein

## Genes in the diagram
trpD, trpC, HMPREF9400_0691

## Compounds and other labels in the diagram
(1S,2R)-1-C-(indol-3-yl)glycerol 3-phosphate; 1-(o-carboxyphenylamino)-1'-deoxyribulose 5'-phosphate; 2-Aminoacrylic acid; 2-Aminobenzoic acid; 2-iminopropanoate; Acetyl-CoA; Ammonium; Anthranilate phosphoribosyltransferase; Carbon dioxide; Chorismate; Coenzyme A; D-Glutamine; D-Glyceraldehyde 3-phosphate; Hydrogen Ion; Indole; L-Glutamic acid; L-Glutamine; L-Serine; L-Tryptophan;  N-(5-phosphoribosyl)-anthranilate; NAD; NADH; Phosphoribosyl pyrophosphate; Protein; Pyrophosphate; Pyruvic acid; Water

## Description
The biosynthesis of L-tryptophan begins with L-glutamine interacting with a chorismate through a anthranilate synthase which results in a L-glutamic acid, a pyruvic acid, a hydrogen ion and a 2-aminobenzoic acid. The aminobenzoic acid interacts with a phosphoribosyl pyrophosphate through an anthranilate synthase component II resulting in a pyrophosphate and a N-(5-phosphoribosyl)-anthranilate. The latter compound is then metabolized by an indole-3-glycerol phosphate synthase / phosphoribosylanthranilate isomerase resulting in a 1-(o-carboxyphenylamino)-1-deoxyribulose 5'-phosphate. This compound then interacts with a hydrogen ion through a indole-3-glycerol phosphate synthase / phosphoribosylanthranilate isomerase resulting in the release of carbon dioxide, a water molecule and a (1S,2R)-1-C-(indol-3-yl)glycerol 3-phosphate. The latter compound then interacts with a D-glyceraldehyde 3-phosphate and an Indole. The indole interacts with an L-serine through a tryptophan synthase, β subunit dimer resulting in a water molecule and an L-tryptophan. The metabolism of L-tryptophan starts with L-tryptophan being dehydrogenated by a tryptophanase / L-cysteine desulfhydrase resulting in the release of a hydrogen ion, an Indole and a 2-aminoacrylic acid. The latter compound is isomerized into a 2-iminopropanoate. This compound then interacts with a water molecule and a hydrogen ion spontaneously resulting in the release of an Ammonium and a pyruvic acid. The pyruvic acid then interacts with a coenzyme A through a NAD driven pyruvate dehydrogenase complex resulting in the release of a NADH, a carbon dioxide and an Acetyl-CoA